Serine biosynthesis in Anaerococcus prevotii DSM 20548

Genome GCF_000024105.1 (Tissierellia); 3 of 4 orthologous groups present.

- SerA, Phosphoglycerate dehydrogenase (COG0111; EC 1.1.1.95): APRE_RS06500 (WP_015778204.1, 315 aa)
- SerB, Phosphoserine phosphatase (COG0560; EC 3.1.3.3): APRE_RS00485 (WP_012803566.1, 382 aa), APRE_RS04610 (WP_015777832.1, 247 aa)
- GlyA, Glycine/serine hydroxymethyltransferase (COG0112; EC 2.1.2.1): APRE_RS04680 (WP_015777846.1, 413 aa)
Not found in this genome: SerC (COG1932)
